MapMan bin: Lipid metabolism > glycerolipid metabolism > glycerolipid degradation > phospholipase activities > phospholipase D activities
Species: Physcomitrium patens
Database: MapMan bin assignment (MapMan store resource 542)
Identifier: 5.2.10.2.4
Parent bin: Lipid metabolism > glycerolipid metabolism > glycerolipid degradation > phospholipase activities
Child terms with annotated genes: Lipid metabolism > glycerolipid metabolism > glycerolipid degradation > phospholipase activities > phospholipase D activities > phospholipase D (PLD-alpha) (4); Lipid metabolism > glycerolipid metabolism > glycerolipid degradation > phospholipase activities > phospholipase D activities > phospholipase D (PLD-delta) (1); Lipid metabolism > glycerolipid metabolism > glycerolipid degradation > phospholipase activities > phospholipase D activities > phospholipase D (PLD-epsilon) (1); Lipid metabolism > glycerolipid metabolism > glycerolipid degradation > phospholipase activities > phospholipase D activities > phospholipase D (PLD-zeta) (2)

Lipid metabolism > glycerolipid metabolism > glycerolipid degradation > phospholipase activities > phospholipase D activities > phospholipase D (PLD-alpha) (4):
pp3c10_8450v3.1, pp3c20_14280v3.1, pp3c23_8920v3.1, pp3c8_7870v3.1

Lipid metabolism > glycerolipid metabolism > glycerolipid degradation > phospholipase activities > phospholipase D activities > phospholipase D (PLD-delta) (1):
pp3c14_11070v3.1

Lipid metabolism > glycerolipid metabolism > glycerolipid degradation > phospholipase activities > phospholipase D activities > phospholipase D (PLD-epsilon) (1):
pp3c10_8450v3.1

Lipid metabolism > glycerolipid metabolism > glycerolipid degradation > phospholipase activities > phospholipase D activities > phospholipase D (PLD-zeta) (2):
- pp3c13_3440v3.1
- pp3c12_3620v3.1
